Beta-ketoadipate pathway in Haematobacter massiliensis

Class: Aromatic compound metabolism. Proteins placed by automatic annotation (unreviewed entries).

Sub-pathway: 5-oxo-4,5-dihydro-2-furylacetate from catechol
Step 3 of 3: muconolactone Delta-isomerase (EC 5.3.3.4). Genes: CN97_14625 (A0A086Y6S1)
  (S)-muconolactone = (4,5-dihydro-5-oxofuran-2-yl)-acetate [RHEA:12348]
